One subsystem of EMBL GEMs Thermodesulfovibrio yellowstonii DSM 11347, a genome-scale metabolic model of Thermodesulfovibrio yellowstonii DSM 11347: 5 reactions and 2 genes.
The model file names no subsystems; reactions are grouped by the subsystem or pathway that their identifiers have in BiGG, VMH, KEGG or MetaCyc, so a group may be only a fragment of its pathway.

reaction | equation | compartment | EC | gene rule | PMID
PAPSSH | H2O + 3'-Phosphoadenylyl sulfate -> 2 H+ + Adenosine 3',5'-bisphosphate + Sulfate | cytosol | 3.6.2.2 | - | -
Sulfite reductase (menaquinol) periplasmic | 3 Menaquinol 8 [cytosol] + 2 H+ [periplasm] + Sulfite [periplasm] -> 3 Menaquinone 8 [cytosol] + 3 H2O [periplasm] + Hydrogen sulfide [periplasm] | several | - | YP_002248042.1 and YP_002248043.1 | -
Sulfite reductase (cytochrome) periplasmic | 8 H+ + Sulfite + 6 Periplasmic cytochromes c type - reduced -> 3 H2O + Hydrogen sulfide + 6 Periplasmic cytochromes c type oxidized | periplasm | - | YP_002248043.1 | -
Thiosulfate Reductase | 2 Reduced glutathione + Thiosulfate <-> Oxidized glutathione + Hydrogen sulfide + Sulfite | cytosol | 2.8.1.3 | - | -
Sulfite reductase (NADPH2) | 5 H+ + 3 NADPH + Sulfite -> 3 H2O + Hydrogen sulfide + 3 NADP+ | cytosol | 1.8.1.2 | - | -

Genes: YP_002248042.1, YP_002248043.1

Subsystem: Sulfur metabolism